Organism: Pangasianodon hypophthalmus. Proteins placed by automatic annotation (unreviewed entries).

Other members. Genes: PHYPO_G00144280 (A0A5N5K3I4), PHYPO_G00071110 (A0A5N5LU18)

Pathway: protein neddylation (protein modification) in Pangasianodon hypophthalmus.
